L-histidine biosynthesis in Parasteatoda tepidariorum

Class: Amino-acid biosynthesis. Proteins placed by automatic annotation (unreviewed entries).

Sub-pathway: L-histidine from 5-phospho-alpha-D-ribose 1-diphosphate
Step 5 of 9: imidazole glycerol-phosphate synthase (EC 4.3.2.10); glutaminase (EC 3.5.1.2). Genes: A0A2L2Z6D0
  5-[(5-phospho-1-deoxy-D-ribulos-1-ylimino)methylamino]-1-(5-phospho-beta-D-ribosyl)imidazole-4-carboxamide + L-glutamine = D-erythro-1-(imidazol-4-yl)glycerol 3-phosphate + 5-amino-1-(5-phospho-beta-D-ribosyl)imidazole-4-carboxamide + L-glutamate + H(+) [RHEA:24793]
  L-glutamine + H2O = L-glutamate + NH4(+) [RHEA:15889]
